Pathway: beta-Lactam resistance - Comamonas testosteroni TK102
KEGG pathway ctes01501
Organism: Comamonas testosteroni TK102 (Prokaryotes > Bacteria > Betaproteobacteria > Comamonas)
Projected from a reference pathway through KEGG orthologs, so not all of it need apply to this organism.
Only part of this genome's gene assignments is listed here.
Class: Human Diseases > Drug resistance: antimicrobial

The beta-lactam antibiotics are the most widely used group of antibiotics, which exert their effect by interfering with the structural crosslinking of peptidoglycans in bacterial cell walls. Over the past decades, a rapid increase in the number of beta-lactam-resistant clinical isolates is observed. Bacterial resistance to beta-lactam antibiotics can be achieved by any of the following strategies: producing inactivating enzymes called beta-lactamases, altering the beta-lactam targets of penicillin-binding proteins (PBPs), reducing transport of beta-lactams into the periplasmic space via changes in porins, and using the mechanisms for exclusion of beta-lactams by way of efflux pumps. Resistance may result from intrinsic properties of organisms, through gene mutations, and through plasmid- and transposon-specified genes.

## Interactions and regulation (reference wiring, genes placed by orthology)
* UDPMurNAc(oyl-L-Ala-D-gamma-Glu-L-Lys-D-Ala-D-Ala) inhibits O987_12505 [ampR].
* O987_18520 [oprD] activates beta-Lactam antibiotics.
* beta-Lactam antibiotics inhibits O987_01440 [mrdA], O987_24640 [ftsI] and the complex of O987_15955 [acrA] + O987_13870 [tolC]/O987_05100 [oprM].
* beta-Lactam antibiotics indirectly activates O987_00500 [ampG].
* O987_00500 [ampG] indirectly activates O987_05475 [nagZ].
* O987_05475 [nagZ] indirectly inhibits O987_12505 [ampR].
* O987_17065 [oxa] inhibits beta-Lactam antibiotics.
* O987_12510 [penP] inhibits beta-Lactam antibiotics.

## Genes
* O987_05475: beta-N-acetylhexosaminidase [K01207; EC 3.2.1.52]
* O987_15955: RND transporter [K03585]
* O987_24640: cell division protein FtsI (penicillin-binding protein 3) [K03587; EC 3.4.16.4]
* O987_01440: penicillin-binding protein 2 [K05515; EC 3.4.16.4]
* O987_00500: MFS transporter, PAT family, beta-lactamase induction signal transducer AmpG [K08218]
* O987_13870: outer membrane protein [K12340]
* O987_12510: beta-lactamase class A [K17836; EC 3.5.2.6]
* O987_17065: beta-lactamase class D [K17838; EC 3.5.2.6]
* O987_12505: LysR family transcriptional regulator, regulator of gene expression of beta-lactamase [K17850]
* O987_18520: imipenem/basic amino acid-specific outer membrane pore [K18093; EC 3.4.21.-]
* O987_05100: multidrug transporter [K18139]
* O987_00680: two-component system, OmpR family, sensor histidine kinase AdeS [K18143; EC 2.7.13.3]
* O987_19790: release factor H-coupled RctB family protein [K18148]
